Alpha-ribazole biosynthesis in Pseudaminobacter salicylatoxidans

Class: Nucleoside biosynthesis. Proteins placed by automatic annotation (unreviewed entries).

Sub-pathway: alpha-ribazole from 5,6-dimethylbenzimidazole
Step 1 of 2: nicotinate-nucleotide--dimethylbenzimidazole phosphoribosyltransferase (EC 2.4.2.21). Genes: cobT (C7441_107182, A0A316C2T8), C7441_102299 (A0A316C7Y4)
  5,6-dimethylbenzimidazole + nicotinate beta-D-ribonucleotide = alpha-ribazole 5'-phosphate + nicotinate + H(+) [RHEA:11196]
